Two-component system - Dactylosporangium sp. AC04546
KEGG pathway dact02020
Organism: Dactylosporangium sp. AC04546 (Prokaryotes > Bacteria > Actinomycetota > Dactylosporangium)
Genes are placed on KEGG's reference pathway by orthology. The organism may not use every step.
Only part of this genome's gene assignments is listed here.
Class: Environmental Information Processing > Signal transduction

Genes:
* KZZ52_44490: cytochrome d ubiquinol oxidase subunit II [K00426; EC 7.1.1.7]
* KZZ52_06840: acetyl-CoA C-acetyltransferase [K00626; EC 2.3.1.9]
* KZZ52_14060: acetyl-CoA C-acetyltransferase [K00626; EC 2.3.1.9]
* KZZ52_16100: thiolase family protein [K00626; EC 2.3.1.9]
* KZZ52_26290: acetyl-CoA C-acetyltransferase [K00626; EC 2.3.1.9]
* KZZ52_29595: acetyl-CoA C-acetyltransferase [K00626; EC 2.3.1.9]
* KZZ52_25225: pectinesterase family protein [K01051; EC 3.1.1.11]
* KZZ52_25230: RICIN domain-containing protein [K01051; EC 3.1.1.11]
* KZZ52_10515: alkaline phosphatase D family protein [K01113; EC 3.1.3.1]
* KZZ52_27265: alkaline phosphatase D family protein [K01113; EC 3.1.3.1]
* KZZ52_04310: glycoside hydrolase family 9 protein [K01179; EC 3.2.1.4]
* KZZ52_31065: cellulase family glycosylhydrolase [K01179; EC 3.2.1.4]
* KZZ52_48435: glycoside hydrolase family 5 protein [K01179; EC 3.2.1.4]
* kdpA (KZZ52_19265): potassium-transporting ATPase potassium-binding subunit [K01546]
* kdpA (KZZ52_33140): potassium-transporting ATPase potassium-binding subunit [K01546]
* kdpA (KZZ52_33165): potassium-transporting ATPase potassium-binding subunit [K01546]
* kdpB (KZZ52_19270): potassium-transporting ATPase ATP-binding subunit [K01547; EC 7.2.2.6]
* kdpB (KZZ52_33135): potassium-transporting ATPase ATP-binding subunit [K01547; EC 7.2.2.6]
* kdpB (KZZ52_33170): potassium-transporting ATPase ATP-binding subunit [K01547; EC 7.2.2.6]
* wecB (KZZ52_10735): UDP-N-acetylglucosamine 2-epimerase (non-hydrolysing) [K01791; EC 5.1.3.14]
* KZZ52_53295: flagellin [K02406]
* KZZ52_51355: methyl-accepting chemotaxis protein [K03406]
* KZZ52_39225: response regulator [K03407; EC 2.7.13.3]
* uraH (KZZ52_11350): 5-hydroxyisourate hydrolase [K07127; EC 3.5.2.17]
* KZZ52_17125: D-alanyl-D-alanine carboxypeptidase family protein [K07260; EC 3.4.17.14]
* KZZ52_49725: M15 family metallopeptidase [K07260; EC 3.4.17.14]
* KZZ52_12830: response regulator transcription factor [K07669]
* mtrA (KZZ52_55075): two-component system, OmpR family, response regulator MtrA [K07670]
* KZZ52_26050: tripartite tricarboxylate transporter permease [K07793]
* KZZ52_26055: tripartite tricarboxylate transporter TctB family protein [K07794]
* KZZ52_42370: ThuA domain-containing protein [K08738]
* KZZ52_03140: Crp/Fnr family transcriptional regulator [K10914]
* KZZ52_37720: cyclic nucleotide-binding domain-containing protein [K10914]
* KZZ52_01205: type II secretion system F family protein [K12511]
* KZZ52_54890: glycoside hydrolase family 6 protein [K19668; EC 3.2.1.91]
